A KEGG organism pathway
Organism: Azospirillum thiophilum (Prokaryotes > Bacteria > Alphaproteobacteria > Azospirillum)
The steps and any description are KEGG's general ones. This genome's genes are matched to them by orthology.

Reaction sequence 1
1. Oxaloacetate + Propanoyl-CoA <=> 2-Methylcitrate. 2-Methylcitrate + CoA <=> Propanoyl-CoA + Oxaloacetate + H2O (R00931, EC 2.3.3.5). Catalysed by 2-methylcitrate synthase: AL072_10155.
2. 2-Methylcitrate => 2-Methyl-trans-aconitate. 2-Methylcitrate <=> 2-Methyl-trans-aconitate + H2O (R11263, EC 4.2.1.117). Catalysed by 2-methylcitrate dehydratase (2-methyl-trans-aconitate forming): AL072_10160.
3. 2-Methyl-trans-aconitate <=> (Z)-But-2-ene-1,2,3-tricarboxylate (R11264, EC 5.3.3.-). Catalysed by 2-methylaconitate isomerase: AL072_10165.
4. (Z)-But-2-ene-1,2,3-tricarboxylate <=> (2S,3R)-3-Hydroxybutane-1,2,3-tricarboxylate. (2S,3R)-3-Hydroxybutane-1,2,3-tricarboxylate <=> (Z)-But-2-ene-1,2,3-tricarboxylate + H2O (R04425, EC 4.2.1.99). Catalysed by aconitate hydratase 2 / 2-methylisocitrate dehydratase: AL072_16720; aconitate hydratase A / 2-methylisocitrate dehydratase: AL072_06765.
5. (2S,3R)-3-Hydroxybutane-1,2,3-tricarboxylate <=> Succinate. (2S,3R)-3-Hydroxybutane-1,2,3-tricarboxylate <=> Pyruvate + Succinate (R00409, EC 4.1.3.30). Catalysed by isocitrate/methylisocitrate lyase: AL072_23530.
6. Succinate => Fumarate. Quinone + Succinate <=> Hydroquinone + Fumarate (R02164, EC 1.3.5.1). Catalysed by succinate dehydrogenase flavoprotein subunit: AL072_03885; succinate dehydrogenase iron-sulfur subunit: AL072_03890; succinate dehydrogenase cytochrome b subunit: AL072_03875; succinate dehydrogenase membrane anchor subunit: AL072_03880.
7. Fumarate => (S)-Malate. (S)-Malate <=> Fumarate + H2O (R01082, EC 4.2.1.2). Catalysed by fumarate hydratase, class I: AL072_28115; fumarate hydratase, class II: AL072_11025.
8. (S)-Malate => Oxaloacetate. (S)-Malate + NAD+ <=> Oxaloacetate + NADH + H+ (R00342, EC 1.1.1.37). Catalysed by malate dehydrogenase: AL072_02315.

Reaction sequence 2
1. Propanoyl-CoA => (S)-Methylmalonyl-CoA. ATP + Propanoyl-CoA + HCO3- <=> ADP + Orthophosphate + (S)-Methylmalonyl-CoA (R01859, EC 6.4.1.3). Catalysed by propionyl-CoA carboxylase alpha subunit: AL072_14870; propionyl-CoA carboxylase beta subunit: AL072_14865.
2. (S)-Methylmalonyl-CoA <=> (R)-Methylmalonyl-CoA. (R)-Methylmalonyl-CoA <=> (S)-Methylmalonyl-CoA (R02765, EC 5.1.99.1). Catalysed by methylmalonyl-CoA/ethylmalonyl-CoA epimerase: AL072_08270.
3. (R)-Methylmalonyl-CoA <=> Succinyl-CoA (R00833, EC 5.4.99.2). Catalysed by methylmalonyl-CoA mutase: AL072_14875.

Further reactions
Propanoyl-CoA <=> Propenoyl-CoA. Electron-transferring flavoprotein + Propanoyl-CoA <=> Reduced electron-transferring flavoprotein + Propenoyl-CoA (R04432, EC 1.3.8.1). Catalysed by butyryl-CoA dehydrogenase: AL072_28330.
Propenoyl-CoA <=> 3-Hydroxypropionyl-CoA. 3-Hydroxypropionyl-CoA <=> Propenoyl-CoA + H2O (R03045, EC 4.2.1.17). Catalysed by enoyl-CoA hydratase: AL072_03910.
3-Oxopropanoate => Acetyl-CoA. 3-Oxopropanoate + CoA + NAD+ <=> Acetyl-CoA + CO2 + NADH + H+ (R00705, EC 1.2.1.18, 1.2.1.27). Catalysed by malonate-semialdehyde dehydrogenase (acetylating) / methylmalonate-semialdehyde dehydrogenase: AL072_18620, AL072_20260, AL072_23030.
3-Oxopropanoate => Acetyl-CoA. 3-Oxopropanoate + CoA + NADP+ <=> Acetyl-CoA + CO2 + NADPH + H+ (R00706, EC 1.2.1.18). Catalysed by malonate-semialdehyde dehydrogenase (acetylating) / methylmalonate-semialdehyde dehydrogenase: AL072_18620, AL072_20260, AL072_23030.
Propanoyl-CoA <=> Propionyladenylate. Propionyladenylate + CoA <=> AMP + Propanoyl-CoA (R00926, EC 6.2.1.1, 6.2.1.17). Catalysed by acetyl-CoA synthetase: AL072_06775, AL072_19860, AL072_21690, AL072_28255; propionyl-CoA synthetase: prpE (AL072_08150).
Propionyladenylate <=> Propanoate. ATP + Propanoate <=> Diphosphate + Propionyladenylate (R01354, EC 6.2.1.1, 6.2.1.17). Catalysed by acetyl-CoA synthetase: AL072_06775, AL072_19860, AL072_21690, AL072_28255; propionyl-CoA synthetase: prpE.
Propanoyl phosphate <=> Propanoyl-CoA. Propanoyl-CoA + Orthophosphate <=> Propanoyl phosphate + CoA (R00921, EC 2.3.1.8). Catalysed by phosphate acetyltransferase: AL072_00855, AL072_27195.
2-Oxobutanoate <=> Propanoyl-CoA. 2-Oxobutanoate + CoA <=> Propanoyl-CoA + Formate (R06987, EC 2.3.1.54). Catalysed by formate C-acetyltransferase: AL072_16675.
Thiamin diphosphate + 2-Oxobutanoate => 2-(alpha-Hydroxypropyl)thiamine diphosphate. 2-Oxobutanoate + Thiamin diphosphate <=> 2-(alpha-Hydroxypropyl)thiamine diphosphate + CO2 (R10996, EC 1.2.4.4). Catalysed by 2-oxoisovalerate dehydrogenase E1 component subunit alpha: AL072_18810; 2-oxoisovalerate dehydrogenase E1 component subunit beta: AL072_18805.
2-(alpha-Hydroxypropyl)thiamine diphosphate + Enzyme N6-(lipoyl)lysine <=> Enzyme N6-(S-propyldihydrolipoyl)lysine + Thiamin diphosphate (R10997, EC 1.2.4.4). Catalysed by 2-oxoisovalerate dehydrogenase E1 component subunit alpha: AL072_18810; 2-oxoisovalerate dehydrogenase E1 component subunit beta: AL072_18805.
Enzyme N6-(S-propyldihydrolipoyl)lysine => Enzyme N6-(dihydrolipoyl)lysine + Propanoyl-CoA. Propanoyl-CoA + Enzyme N6-(dihydrolipoyl)lysine <=> CoA + Enzyme N6-(S-propyldihydrolipoyl)lysine (R10998, EC 2.3.1.168). Catalysed by 2-oxoisovalerate dehydrogenase E2 component (dihydrolipoyl transacylase): AL072_18800.
Enzyme N6-(dihydrolipoyl)lysine => Enzyme N6-(lipoyl)lysine. Enzyme N6-(dihydrolipoyl)lysine + NAD+ <=> Enzyme N6-(lipoyl)lysine + NADH + H+ (R07618, EC 1.8.1.4). Catalysed by dihydrolipoyl dehydrogenase: AL072_06405, AL072_12245, AL072_18795.
Propanoate <=> Propanoyl phosphate. ATP + Propanoate <=> ADP + Propanoyl phosphate (R01353, EC 2.7.2.1). Catalysed by acetate kinase: AL072_00850, AL072_27200.
3-Oxopropanoate <=> beta-Alanine. L-Alanine + 3-Oxopropanoate <=> Pyruvate + beta-Alanine (R00907, EC 2.6.1.18). Catalysed by beta-alanine--pyruvate transaminase: AL072_20255.
beta-Alanine <=> 3-Oxopropanoate. beta-Alanine + 2-Oxoglutarate <=> 3-Oxopropanoate + L-Glutamate (R00908, EC 2.6.1.19). Catalysed by 4-aminobutyrate aminotransferase / (S)-3-amino-2-methylpropionate transaminase / 5-aminovalerate transaminase: AL072_15340.
Acetyl-CoA => Malonyl-CoA. ATP + Acetyl-CoA + HCO3- <=> ADP + Orthophosphate + Malonyl-CoA (R00742, EC 6.4.1.2). Catalysed by acetyl-CoA carboxylase, biotin carboxylase subunit: AL072_09900, AL072_22020, AL072_25835; acetyl-CoA carboxylase carboxyl transferase subunit alpha: AL072_05945; acetyl-CoA carboxylase carboxyl transferase subunit beta: AL072_04075; acetyl-CoA carboxylase biotin carboxyl carrier protein: AL072_09895, AL072_22025, AL072_25780, AL072_25820.
Malonyl-CoA => Acetyl-CoA. Malonyl-CoA <=> Acetyl-CoA + CO2 (R00233, EC 4.1.1.9). Catalysed by malonyl-CoA decarboxylase: AL072_13870.
(S)-Methylmalonate semialdehyde => Propanoyl-CoA. (S)-Methylmalonate semialdehyde + CoA + NAD+ <=> Propanoyl-CoA + CO2 + NADH + H+ (R00935, EC 1.2.1.27). Catalysed by malonate-semialdehyde dehydrogenase (acetylating) / methylmalonate-semialdehyde dehydrogenase: AL072_18620, AL072_20260, AL072_23030.
Succinate <=> Succinyl-CoA. ATP + Succinate + CoA <=> ADP + Orthophosphate + Succinyl-CoA (R00405, EC 6.2.1.5). Catalysed by succinyl-CoA synthetase alpha subunit: AL072_02325, AL072_20755; succinyl-CoA synthetase beta subunit: sucC (AL072_02320), sucC (AL072_20760).
2-Hydroxybutanoic acid <=> 2-Oxobutanoate. 2-Hydroxybutanoic acid + NAD+ <=> 2-Oxobutanoate + NADH + H+ (R01000, EC 1.1.1.27). Catalysed by L-lactate dehydrogenase: AL072_03485.
Glycerone phosphate => Methylglyoxal. Glycerone phosphate <=> Methylglyoxal + Orthophosphate (R01016, EC 4.2.3.3). Catalysed by methylglyoxal synthase: AL072_24880.

Name of this pathway: Propanoate metabolism - Azospirillum thiophilum
KEGG pathway ati00640
Class: Metabolism > Carbohydrate metabolism

Modules complete in this genome
Propanoyl-CoA metabolism, propanoyl-CoA => succinyl-CoA (M00741)
Methylcitrate cycle (M00982)
